One subsystem of EMBL GEMs Pseudomonas balearica DSM 6083 DSM6083 SP1402, a genome-scale metabolic model of Pseudomonas balearica DSM 6083 DSM6083 SP1402: 13 reactions and 19 genes.
The model file names no subsystems; reactions are grouped by the subsystem or pathway that their identifiers have in BiGG, VMH, KEGG or MetaCyc, so a group may be only a fragment of its pathway.

1. Aspartate-semialdehyde dehydrogenase, EC 1.2.1.11
   L-Aspartate 4-semialdehyde + NADP+ + Phosphate ⇌ 4-Phospho-L-aspartate + H+ + NADPH  (cytosol)
   Genes: CL52_RS11480 [WP_043220708_1]

2. Aspartate kinase, EC 2.7.2.4
   L-Aspartate + ATP ⇌ 4-Phospho-L-aspartate + ADP  (cytosol)
   Genes: CL52_RS19515 [WP_041109433_1] or CL52_RS06635 [WP_043219228_1]

3. L-allo-threonine dehydrogenase, EC 1.1.1.381
   L-Allo-threonine + NADP+ ⇌ L-2-Amino-3-oxobutanoate + H+ + NADPH  (cytosol)
   Genes: CL52_RS10330 [WP_025297885_1] or CL52_RS20055 [WP_043222757_1]

4. Dihydrodipicolinate synthase
   L-Aspartate 4-semialdehyde + Pyruvate → 2,3-Dihydrodipicolinate + H+ + 2 H2O  (cytosol)
   Genes: CL52_RS14395 [WP_003292061_1] or dapA [WP_043221243_1]

5. Dihydrodipicolinate reductase (NADPH), EC 1.3.1.26
   2,3-Dihydrodipicolinate + H+ + NADPH → NADP+ + 2,3,4,5-Tetrahydrodipicolinate  (cytosol)
   Genes: dapB [WP_043218743_1]

6. Tetrahydrodipicolinate succinylase, EC 2.3.1.117
   H2O + Succinyl-CoA + 2,3,4,5-Tetrahydrodipicolinate → CoA + N-Succinyl-2-L-amino-6-oxoheptanedioate  (cytosol)
   Genes: dapD [WP_041110643_1]

7. Succinyldiaminopimelate transaminase, EC 2.6.1.17
   2-Oxoglutarate + N-Succinyl-LL-2,6-diaminoheptanedioate ⇌ L-Glutamate + N-Succinyl-2-L-amino-6-oxoheptanedioate  (cytosol)
   Genes: dapC [WP_043221294_1] or pdxR [WP_043222599_1]

8. Homoserine kinase, EC 2.7.1.39
   ATP + L-Homoserine → ADP + H+ + O-Phospho-L-homoserine  (cytosol)
   Genes: CL52_RS19770 [WP_041108986_1]

9. Threonine synthase, EC 4.2.3.1
   H2O + O-Phospho-L-homoserine → Phosphate + L-Threonine  (cytosol)
   Genes: thrC [WP_043221566_1]

10. Succinyl-diaminopimelate desuccinylase, EC 3.5.1.18
   H2O + N-Succinyl-LL-2,6-diaminoheptanedioate → LL-2,6-Diaminoheptanedioate + Succinate  (cytosol)
   Genes: dapE [WP_043219183_1] or CL52_RS13905 [WP_043221349_1]

11. Diaminopimelate epimerase, EC 5.1.1.7
   LL-2,6-Diaminoheptanedioate ⇌ Meso-2,6-Diaminoheptanedioate  (cytosol)
   Genes: dapF [WP_043218211_1]

12. Diaminopimelate decarboxylase, EC 4.1.1.20
   Meso-2,6-Diaminoheptanedioate + H+ → CO2 + L-Lysine  (cytosol)
   Genes: CL52_RS19060 [WP_041109576_1] or lysA [WP_043218213_1]

13. Lysine decarboxylase, EC 4.1.1.18
   H+ + L-Lysine → 1,5-Diaminopentane + CO2  (cytosol)
   Genes: CL52_RS08995 [WP_043219989_1]

Subsystem: Threonine and Lysine Metabolism